L-phenylalanine biosynthesis in Allobosea lupini

Class: Amino-acid biosynthesis. Proteins placed by automatic annotation (unreviewed entries).

Sub-pathway: phenylpyruvate from prephenate
Step 1 of 1: prephenate dehydratase (EC 4.2.1.51). Genes: SAMN04515666_103555 (A0A1H7PPF5)
  prephenate + H(+) = 3-phenylpyruvate + CO2 + H2O [RHEA:21648]
